L-lysine biosynthesis via DAP pathway in Paracoccus liaowanqingii

Class: Amino-acid biosynthesis. Proteins placed by automatic annotation (unreviewed entries).

Sub-pathway: (S)-tetrahydrodipicolinate from L-aspartate
Step 1 of 4: aspartate kinase (EC 2.7.2.4). Genes: E4L95_01220 (A0A4P7HP36)
  L-aspartate + ATP = 4-phospho-L-aspartate + ADP [RHEA:23776]
Step 2 of 4: aspartate-semialdehyde dehydrogenase (EC 1.2.1.11). Genes: asd (E4L95_11110, A0A4Z1CBZ1)
  L-aspartate 4-semialdehyde + phosphate + NADP(+) = 4-phospho-L-aspartate + NADPH + H(+) [RHEA:24284]
Step 3 of 4: 4-hydroxy-tetrahydrodipicolinate synthase (EC 4.3.3.7). Genes: dapA (E4L95_19690, A0A4Z1C565)
  L-aspartate 4-semialdehyde + pyruvate = (2S,4S)-4-hydroxy-2,3,4,5-tetrahydrodipicolinate + H2O + H(+) [RHEA:34171]
Step 4 of 4: 4-hydroxy-tetrahydrodipicolinate reductase (EC 1.17.1.8). Genes: dapB (E4L95_11155, A0A4Z1C964)
  (S)-2,3,4,5-tetrahydrodipicolinate + NADP(+) + H2O = (2S,4S)-4-hydroxy-2,3,4,5-tetrahydrodipicolinate + NADPH + H(+) [RHEA:35331]
  (S)-2,3,4,5-tetrahydrodipicolinate + NAD(+) + H2O = (2S,4S)-4-hydroxy-2,3,4,5-tetrahydrodipicolinate + NADH + H(+) [RHEA:35323]

Sub-pathway: LL-2,6-diaminopimelate from (S)-tetrahydrodipicolinate (succinylase route)
Step 1 of 3: 2,3,4,5-tetrahydropyridine-2,6-dicarboxylate N-succinyltransferase (EC 2.3.1.117). Genes: dapD (E4L95_01605, A0A4Z1CSH0)
  (S)-2,3,4,5-tetrahydrodipicolinate + succinyl-CoA + H2O = (S)-2-succinylamino-6-oxoheptanedioate + CoA [RHEA:17325]
Step 3 of 3: succinyl-diaminopimelate desuccinylase (EC 3.5.1.18). Genes: dapE (E4L95_13425, A0A4Z1C7Y2)
  N-succinyl-(2S,6S)-2,6-diaminopimelate + H2O = (2S,6S)-2,6-diaminopimelate + succinate [RHEA:22608]

Sub-pathway: DL-2,6-diaminopimelate from LL-2,6-diaminopimelate
Step 1 of 1: diaminopimelate epimerase (EC 5.1.1.7). Genes: dapF (E4L95_21155, A0A4Z1C6I3)
  (2S,6S)-2,6-diaminopimelate = meso-2,6-diaminopimelate [RHEA:15393]

Sub-pathway: L-lysine from DL-2,6-diaminopimelate
Step 1 of 1: diaminopimelate decarboxylase (EC 4.1.1.20). Genes: lysA (E4L95_16220, A0A4Z1C8R5)
  meso-2,6-diaminopimelate + H(+) = L-lysine + CO2 [RHEA:15101]
